Pyruvate fermentation to lactate in Phaetusa simplex

Class: Fermentation. Proteins placed by automatic annotation (unreviewed entries).

Sub-pathway: (S)-lactate from pyruvate
Step 1 of 1: L-lactate dehydrogenase (EC 1.1.1.27). Genes: Ldha (PHASIM_R06074, A0A7L4AR82), Ldhb (PHASIM_R04645, A0A7L4B6G1)
  (S)-lactate + NAD(+) = pyruvate + NADH + H(+) [RHEA:23444]
